3-deoxy-D-manno-octulosonate biosynthesis in Dichotomicrobium thermohalophilum

Class: Carbohydrate biosynthesis. Proteins placed by automatic annotation (unreviewed entries).

Sub-pathway: 3-deoxy-D-manno-octulosonate from D-ribulose 5-phosphate
Step 2 of 3: 3-deoxy-8-phosphooctulonate synthase (EC 2.5.1.55). Genes: kdsA (BXY53_1620, A0A397QEM5)
  D-arabinose 5-phosphate + phosphoenolpyruvate + H2O = 3-deoxy-alpha-D-manno-2-octulosonate-8-phosphate + phosphate [RHEA:14053]
